Organism: Triticum dicoccoides
Source: MapMan bin assignment (PLAZA 5.0)

Component (3):
- LOC119299197 (ATP-dependent DNA helicase 2 subunit KU70-like)
- LOC119275693 (ATP-dependent DNA helicase 2 subunit KU70-like)
- LOC119307433 (ATP-dependent DNA helicase 2 subunit KU70)

Component (2):
TRIDC5BG082680, LOC119287285

MapMan bin: DNA damage response > nonhomologous end-joining (NHEJ) repair > Ku70-Ku80 helicase complex
Identifier: 14.4.1
Parent bin: DNA damage response > nonhomologous end-joining (NHEJ) repair
Child terms with annotated genes: DNA damage response > nonhomologous end-joining (NHEJ) repair > Ku70-Ku80 helicase complex > component KU70 (3); DNA damage response > nonhomologous end-joining (NHEJ) repair > Ku70-Ku80 helicase complex > component KU80 (2)
